One subsystem of AGORA2 Bacteroides coprophilus DSM 18228, a genome-scale metabolic model of Bacteroides coprophilus DSM 18228, version 2.01: 7 reactions and 9 genes.

- D-Glutamate <=> L-glutamate in the cytosol. glutamate racemase (EC 5.1.1.3), encoded by 547042.5.2173.peg.
- ATP + L-glutamate + Ammonium => ADP + L-glutamine + H+ + phosphate in the cytosol. Glutamine Synthetase (EC 6.3.1.2), encoded by 547042.5.2682_19.peg or 547042.5.903_19.peg.
- 2 L-glutamate + NADP+ <=> 2-Oxoglutarate + L-glutamine + H+ + NADPH in the cytosol. L-Glutamate:NADP+ oxidoreductase (transaminating) (EC 1.4.1.13), encoded by 547042.5.peg.2603 and 547042.5.peg.2678.
- L-glutamate + H2O + NADP+ <=> 2-Oxoglutarate + H+ + NADPH + Ammonium in the cytosol. glutamate dehydrogenase (NADP) (EC 1.4.1.4), encoded by 547042.5.1903_6_8.peg.
- 2-Oxoglutarate + L-glutamine + H+ + NADH => 2 L-glutamate + NAD+ in the cytosol. glutamate synthase (NADH2) (EC 1.4.1.13), encoded by 547042.5.2603_2.peg or 547042.5.2678_1.peg.
- L-glutamate + H2O + NAD+ => 2-Oxoglutarate + H+ + NADH + Ammonium in the cytosol. glutamate dehydrogenase (NAD) (EC 1.4.1.4), encoded by 547042.5.1903_6_8.peg or 547042.5.2995_6.peg.
- 2-Oxoglutarate + L-glutamine + H+ + NADPH => 2 L-glutamate + NADP+ in the cytosol. glutamate synthase (NADPH) (EC 1.4.1.13), encoded by 547042.5.peg.2603 and 547042.5.peg.2678.

Genes: 547042.5.2682_19.peg, 547042.5.903_19.peg, 547042.5.1903_6_8.peg, 547042.5.2995_6.peg, 547042.5.peg.2603, 547042.5.peg.2678, 547042.5.2173.peg, 547042.5.2603_2.peg, 547042.5.2678_1.peg

Subsystem: Glutamate metabolism